L-homocysteine biosynthesis in Leptobacterium flavescens

Class: Amino-acid biosynthesis. Proteins placed by automatic annotation (unreviewed entries).

Sub-pathway: L-homocysteine from S-adenosyl-L-homocysteine
Step 1 of 1: adenosylhomocysteinase (EC 3.13.2.1). Genes: ahcY (GWK08_13965, A0A6P0UVV7)
  S-adenosyl-L-homocysteine + H2O = L-homocysteine + adenosine [RHEA:21708]
